Organism: Heyndrickxia sporothermodurans. Proteins placed by automatic annotation (unreviewed entries).

Sub-pathway: glutaryl-CoA from L-lysine
Step 6 of 6: dihydrolipoyllysine-residue succinyltransferase (EC 2.3.1.61). Genes: B4102_2780 (A0A150L840)
  N(6)-[(R)-dihydrolipoyl]-L-lysyl-[protein] + succinyl-CoA = N(6)-[(R)-S(8)-succinyldihydrolipoyl]-L-lysyl-[protein] + CoA [RHEA:15213]

Pathway: L-lysine degradation via saccharopine pathway (amino-acid degradation) in Heyndrickxia sporothermodurans.
